One subsystem of EMBL GEMs Litoreibacter janthinus DSM 26921, a genome-scale metabolic model of Litoreibacter janthinus DSM 26921: 20 reactions and 13 genes.
The model file names no subsystems; reactions are grouped by the subsystem or pathway that their identifiers have in BiGG, VMH, KEGG or MetaCyc, so a group may be only a fragment of its pathway.

1. 4 aminobutyrate reversible transport in via proton symport
   4-Aminobutanoate [extracellular space] + H+ [extracellular space] ⇌ 4-Aminobutanoate [cytosol] + H+ [cytosol]

2. Acetaldehyde reversible transport
   Acetaldehyde [extracellular space] ⇌ Acetaldehyde [cytosol]
   Genes: none (spontaneous)

3. L alanine reversible transport via proton symport
   L-Alanine [extracellular space] + H+ [extracellular space] ⇌ L-Alanine [cytosol] + H+ [cytosol]
   Genes: WP_090218641.1

4. Alanine-Sodium symporter
   L-Alanine [extracellular space] + Sodium [extracellular space] → L-Alanine [cytosol] + Sodium [cytosol]
   Genes: WP_090218641.1

5. Benzoate transport (diffusion)
   Benzoate [extracellular space] ⇌ Benzoate [cytosol]
   Genes: none (spontaneous)

6. CO2 transporter via diffusion
   CO2 [extracellular space] ⇌ CO2 [cytosol]
   Genes: none (spontaneous)

7. Ethanolamine transport via diffusion  extracellular
   Ethanolamine [extracellular space] ⇌ Ethanolamine [cytosol]

8. Glycine reversible transport via proton symport
   Glycine [extracellular space] + H+ [extracellular space] ⇌ Glycine [cytosol] + H+ [cytosol]
   Genes: WP_090218641.1

9. H2O transport via diffusion
   H2O [extracellular space] ⇌ H2O [cytosol]
   Genes: WP_090217348.1 (can also be spontaneous)

10. H2St
   Hydrogen sulfide [extracellular space] ⇌ Hydrogen sulfide [cytosol]
   Genes: none (spontaneous)

11. Potassium reversible transport  via proton symport
   H+ [extracellular space] + Potassium [extracellular space] → H+ [cytosol] + Potassium [cytosol]
   Genes: WP_090218110.1

12. Lactose transport via proton symport
   H+ [extracellular space] + Lactose [extracellular space] ⇌ H+ [cytosol] + Lactose [cytosol]

13. Melibiose transport in via symport
   H+ [extracellular space] + Melibiose [extracellular space] → H+ [cytosol] + Melibiose [cytosol]

14. Sodium proton antiporter  HNA is 11
   Sodium [cytosol] + H+ [extracellular space] → H+ [cytosol] + Sodium [extracellular space]
   Genes: WP_090211360.1 or WP_090213652.1 or WP_090213655.1 or WP_090213657.1 or WP_090213660.1 or WP_090213662.1 or WP_090216907.1

15. Ammonia reversible transport
   Ammonium [extracellular space] ⇌ Ammonium [cytosol]
   Genes: none (spontaneous)

16. NMN transport via NMN glycohydrolase, EC 3.2.2.14
   H2O [cytosol] + NMN [extracellular space] → H+ [cytosol] + Nicotinamide [cytosol] + Alpha-D-Ribose 5-phosphate [cytosol]

17. O2 transport  diffusion
   O2 [extracellular space] ⇌ O2 [cytosol]
   Genes: none (spontaneous)

18. Phosphate reversible transport via symport
   H+ [extracellular space] + Phosphate [extracellular space] ⇌ H+ [cytosol] + Phosphate [cytosol]
   Genes: WP_090214962.1

19. SO4t4 2
   2 Sodium [extracellular space] + Sulfate [extracellular space] → 2 Sodium [cytosol] + Sulfate [cytosol]
   Genes: WP_090215202.1

20. Spermidine transport out via proton antiport
   Spermidine [cytosol] + H+ [extracellular space] → H+ [cytosol] + Spermidine [extracellular space]
   Genes: WP_090213341.1

Genes: WP_090218641.1, WP_090217348.1, WP_090218110.1, WP_090211360.1, WP_090213652.1, WP_090213655.1, WP_090213657.1, WP_090213660.1, WP_090213662.1, WP_090216907.1, WP_090214962.1, WP_090215202.1, WP_090213341.1

Subsystem: Transport, extracellular